Pathway: Valine, leucine and isoleucine biosynthesis - Tenacibaculum platacis
KEGG pathway tplt00290
Organism: Tenacibaculum platacis (Prokaryotes > Bacteria > Bacteroidota > Tenacibaculum)
Derived from the reference map by orthology, which does not show that the pathway is active here.
Only part of this genome's gene assignments is listed here.
Class: Metabolism > Amino acid metabolism

[Isoleucine biosynthesis, threonine => 2-oxobutanoate => isoleucine (module M00570, complete in this genome)]
1) L-Threonine => 2-Oxobutanoate. L-Threonine <=> 2-Oxobutanoate + Ammonia (R00996, EC 4.3.1.19). Catalysed by threonine dehydratase: ilvA (T19A05C_1025).
2) 2-Oxobutanoate => (S)-2-Aceto-2-hydroxybutanoate. Reaction R08648.
3) (S)-2-Aceto-2-hydroxybutanoate <=> (R)-3-Hydroxy-3-methyl-2-oxopentanoate (R05069, EC 1.1.1.86). Catalysed by ketol-acid reductoisomerase: ilvC (T19A05C_1026).
4) (R)-3-Hydroxy-3-methyl-2-oxopentanoate <=> (R)-2,3-Dihydroxy-3-methylpentanoate. (R)-2,3-Dihydroxy-3-methylpentanoate + NADP+ <=> (R)-3-Hydroxy-3-methyl-2-oxopentanoate + NADPH + H+ (R05068, EC 1.1.1.86). Catalysed by ketol-acid reductoisomerase: ilvC.
5) (R)-2,3-Dihydroxy-3-methylpentanoate => (S)-3-Methyl-2-oxopentanoic acid. (R)-2,3-Dihydroxy-3-methylpentanoate <=> (S)-3-Methyl-2-oxopentanoic acid + H2O (R05070, EC 4.2.1.9). Catalysed by dihydroxy-acid dehydratase: ilvD (T19A05C_1029).
6) (S)-3-Methyl-2-oxopentanoic acid => L-Isoleucine. Reaction R02199.

[Leucine biosynthesis, 2-oxoisovalerate => 2-oxoisocaproate (module M00432, complete in this genome)]
1) 3-Methyl-2-oxobutanoic acid + Acetyl-CoA => alpha-Isopropylmalate. Reaction R01213.
2) alpha-Isopropylmalate <=> (2R,3S)-3-Isopropylmalate. alpha-Isopropylmalate <=> 2-Isopropylmaleate + H2O (R03968, EC 4.2.1.33). Catalysed by 3-isopropylmalate/(R)-2-methylmalate dehydratase large subunit: leuC (T19A05C_1037); 3-isopropylmalate/(R)-2-methylmalate dehydratase small subunit: leuD (T19A05C_1036). Then: (2R,3S)-3-Isopropylmalate <=> 2-Isopropylmaleate + H2O (R04001, EC 4.2.1.33). Catalysed by 3-isopropylmalate/(R)-2-methylmalate dehydratase large subunit: leuC; 3-isopropylmalate/(R)-2-methylmalate dehydratase small subunit: leuD.
3) (2R,3S)-3-Isopropylmalate => 4-Methyl-2-oxopentanoate. (2R,3S)-3-Isopropylmalate + NAD+ <=> (2S)-2-Isopropyl-3-oxosuccinate + NADH + H+ (R04426, EC 1.1.1.85). Catalysed by 3-isopropylmalate dehydrogenase: leuB (T19A05C_1035). Then: 4-Methyl-2-oxopentanoate + CO2 <=> (2S)-2-Isopropyl-3-oxosuccinate (R01652). Non-enzymatic.

[Valine/isoleucine biosynthesis, pyruvate => valine / 2-oxobutanoate => isoleucine (module M00019, partly present)]
1) Pyruvate => (S)-2-Acetolactate. Reaction R00226.
2) (S)-2-Acetolactate <=> 3-Hydroxy-3-methyl-2-oxobutanoic acid (R05071, EC 1.1.1.86). Catalysed by ketol-acid reductoisomerase: ilvC.
3) 3-Hydroxy-3-methyl-2-oxobutanoic acid <=> (R)-2,3-Dihydroxy-3-methylbutanoate. (R)-2,3-Dihydroxy-3-methylbutanoate + NADP+ <=> 3-Hydroxy-3-methyl-2-oxobutanoic acid + NADPH + H+ (R04440, EC 1.1.1.86). Catalysed by ketol-acid reductoisomerase: ilvC.
  Alternative to steps 2-3: (S)-2-Acetolactate => (R)-2,3-Dihydroxy-3-methylbutanoate. (R)-2,3-Dihydroxy-3-methylbutanoate + NADP+ <=> (S)-2-Acetolactate + NADPH + H+ (R04439, EC 1.1.1.86). Catalysed by ketol-acid reductoisomerase: ilvC.
4) (R)-2,3-Dihydroxy-3-methylbutanoate => 3-Methyl-2-oxobutanoic acid. (R)-2,3-Dihydroxy-3-methylbutanoate <=> 3-Methyl-2-oxobutanoic acid + H2O (R04441, EC 4.2.1.9). Catalysed by dihydroxy-acid dehydratase: ilvD.
5) 3-Methyl-2-oxobutanoic acid => L-Valine. Reaction R01214.
6) New starting compound: 2-Oxobutanoate => (S)-2-Aceto-2-hydroxybutanoate. Reaction R08648.
7) (S)-2-Aceto-2-hydroxybutanoate <=> (R)-3-Hydroxy-3-methyl-2-oxopentanoate. Reaction R05069 (ilvC), as in step 3 of module M00570.
8) (R)-3-Hydroxy-3-methyl-2-oxopentanoate <=> (R)-2,3-Dihydroxy-3-methylpentanoate. Reaction R05068 (ilvC), as in step 4 of module M00570.
9) (R)-2,3-Dihydroxy-3-methylpentanoate => (S)-3-Methyl-2-oxopentanoic acid. Reaction R05070 (ilvD), as in step 5 of module M00570.
10) (S)-3-Methyl-2-oxopentanoic acid => L-Isoleucine. Reaction R02199.

[Isoleucine biosynthesis, pyruvate => 2-oxobutanoate (module M00535, partly present)]
1) Pyruvate => (R)-2-Methylmalate. Reaction R07399.
2) (R)-2-Methylmalate => 2-Methylmaleate. (R)-2-Methylmalate <=> 2-Methylmaleate + H2O (R03896, EC 4.2.1.35). Catalysed by 3-isopropylmalate/(R)-2-methylmalate dehydratase large subunit: leuC; 3-isopropylmalate/(R)-2-methylmalate dehydratase small subunit: leuD.
3) 2-Methylmaleate => D-erythro-3-Methylmalate. 2-Methylmaleate + H2O <=> D-erythro-3-Methylmalate (R03898, EC 4.2.1.35). Catalysed by 3-isopropylmalate/(R)-2-methylmalate dehydratase large subunit: leuC; 3-isopropylmalate/(R)-2-methylmalate dehydratase small subunit: leuD.
4) D-erythro-3-Methylmalate => 2-Oxobutanoate. 2-Oxobutanoate + CO2 + NADH + H+ <=> D-erythro-3-Methylmalate + NAD+ (R00994, EC 1.1.1.85). Catalysed by 3-isopropylmalate dehydrogenase: leuB.

[Modules complete in this genome]
  Isoleucine biosynthesis, threonine => 2-oxobutanoate => isoleucine (M00570)
  Leucine biosynthesis, 2-oxoisovalerate => 2-oxoisocaproate (M00432)
